One subsystem of 9925 (GEMsforTrophicLevels), a genome-scale metabolic model of Capra hircus: 21 reactions and 49 genes.

1. HMR_0001, EC 3.1.1.34, 3.1.1.23
   chylomicron -> chylomicron remnant + 77243 TAG-chylomicron pool  (extracellular)
   Genes: MGLL or ABHD6 or HSPG2 or SDC1 or ABHD12 or LPL
   Evidence: PMID 3942763, 1279089, 5057882, 8728311, 16200213

2. Lipoprotein Lipase, EC 3.1.1.34
   H2O + TAG-chylomicron pool -> 1,2-diacylglycerol-chylomicron pool + fatty acid-chylomicron pool  (extracellular)
   Genes: LPL

3. Triacylglycerol Lipase, EC 3.1.1.3
   1,2-diacylglycerol-chylomicron pool + H2O -> 1-acylglycerol-chylomicron pool + fatty acid-chylomicron pool  (extracellular)
   Genes: LOC108634714 or LOC102189732 or LOC108634007 or PNLIP or PNLIPRP2 or PNPLA3 or PNPLA4 or LOC102189713 or LIPG or ENSCHIG00000016000 or PNLIPRP3 or DAGLA or LOC102189434 or LIPE or ENSCHIG00000020947 or PNPLA2 or CEL or DAGLB or LIPC

4. HMR_0005, EC 3.1.1.23
   1-acylglycerol-chylomicron pool + H2O -> glycerol + fatty acid-chylomicron pool  (cytosol)
   Genes: MGLL or ABHD6 or ABHD12

5. HMR_0449, EC 1.1.5.3
   FAD + sn-glycerol-3-phosphate -> DHAP + FADH2  (mitochondria)
   Genes: GPD2
   Evidence: PMID 7821823, 8687421, 8163052

6. HMR_0668, EC 3.1.1.3
   1,2-diacylglycerol-LD-PI pool + H2O -> 1-acylglycerol-LD-PI pool + H+ + fatty acid pool  (cytosol)
   Genes: LOC108634714 or LOC102189732 or LOC108634007 or PNLIP or PNLIPRP2 or PNPLA3 or PNPLA4 or LOC102189713 or LIPG or ENSCHIG00000016000 or PNLIPRP3 or DAGLA or LOC102189434 or LIPE or ENSCHIG00000020947 or PNPLA2 or CEL or DAGLB or LIPC
   Evidence: PMID 11812220, 15224187

7. HMR_0683, EC 3.1.1.23
   1-acylglycerol-LD-PI pool + H2O -> glycerol + H+ + fatty acid pool  (cytosol)
   Genes: MGLL or ABHD6 or ABHD12
   Evidence: PMID 15272052, 8526865, 889853, 9341166

8. HMR_0669, EC 3.1.1.3
   1,2-diacylglycerol-LD-PC pool + H2O -> 1-acylglycerol-LD-PC pool + H+ + fatty acid pool  (cytosol)
   Genes: LOC108634714 or LOC102189732 or LOC108634007 or PNLIP or PNLIPRP2 or PNPLA3 or PNPLA4 or LOC102189713 or LIPG or ENSCHIG00000016000 or PNLIPRP3 or DAGLA or LOC102189434 or LIPE or ENSCHIG00000020947 or PNPLA2 or CEL or DAGLB or LIPC
   Evidence: PMID 11812220, 15224187

9. HMR_0680, EC 3.1.1.23
   1-acylglycerol-LD-PC pool + H2O -> glycerol + H+ + fatty acid pool  (cytosol)
   Genes: MGLL or ABHD6 or ABHD12
   Evidence: PMID 15272052, 8526865, 889853, 9341166

10. HMR_0670, EC 3.1.1.3
   1,2-diacylglycerol-LD-PE pool + H2O -> 1-acylglycerol-LD-PE pool + H+ + fatty acid pool  (cytosol)
   Genes: LOC108634714 or LOC102189732 or LOC108634007 or PNLIP or PNLIPRP2 or PNPLA3 or PNPLA4 or LOC102189713 or LIPG or ENSCHIG00000016000 or PNLIPRP3 or DAGLA or LOC102189434 or LIPE or ENSCHIG00000020947 or PNPLA2 or CEL or DAGLB or LIPC
   Evidence: PMID 11812220, 15224187

11. HMR_0681, EC 3.1.1.23
   1-acylglycerol-LD-PE pool + H2O -> glycerol + H+ + fatty acid pool  (cytosol)
   Genes: MGLL or ABHD6 or ABHD12
   Evidence: PMID 15272052, 8526865, 889853, 9341166

12. HMR_0671, EC 3.1.1.3
   1,2-diacylglycerol-LD-PS pool + H2O -> 1-acylglycerol-LD-PS pool + H+ + fatty acid pool  (cytosol)
   Genes: LOC108634714 or LOC102189732 or LOC108634007 or PNLIP or PNLIPRP2 or PNPLA3 or PNPLA4 or LOC102189713 or LIPG or ENSCHIG00000016000 or PNLIPRP3 or DAGLA or LOC102189434 or LIPE or ENSCHIG00000020947 or PNPLA2 or CEL or DAGLB or LIPC
   Evidence: PMID 11812220, 15224187

13. HMR_0682, EC 3.1.1.23
   1-acylglycerol-LD-PS pool + H2O -> glycerol + H+ + fatty acid pool  (cytosol)
   Genes: MGLL or ABHD6 or ABHD12
   Evidence: PMID 15272052, 8526865, 889853, 9341166

14. Triacylglycerol Lipase, EC 3.1.1.3
   1,2-diacylglycerol-LD-SM pool + H2O -> 1-acylglycerol-LD-SM pool + H+ + fatty acid pool  (cytosol)
   Genes: LOC108634714 or LOC102189732 or LOC108634007 or PNLIP or PNLIPRP2 or PNPLA3 or PNPLA4 or LOC102189713 or LIPG or ENSCHIG00000016000 or PNLIPRP3 or DAGLA or LOC102189434 or LIPE or ENSCHIG00000020947 or PNPLA2 or CEL or DAGLB or LIPC
   Evidence: PMID 11812220, 15224187

15. HMR_0684, EC 3.1.1.23
   1-acylglycerol-LD-SM pool + H2O -> glycerol + H+ + fatty acid pool  (cytosol)
   Genes: MGLL or ABHD6 or ABHD12
   Evidence: PMID 15272052, 8526865, 889853, 9341166

16. HMR_7588, EC 2.3.1.42
   DHAP + acyl-CoA pool -> acylglycerone-phosphate + CoA  (cytosol)
   Genes: GNPAT

17. HMR_0604, EC 2.7.1.107
   1,2-diacylglycerol-LD-TAG pool + ATP -> ADP + H+ + phosphatidate-LD-TAG pool  (cytosol)
   Genes: DGKH or DGKA or DGKK or ENSCHIG00000016216 or DGKZ or DGKG or DGKB or DGKQ or DGKE or DGKD or DGKI

18. HMR_0605, EC 2.3.1.20, 2.3.1.22
   1,2-diacylglycerol-LD-TAG pool + acyl-CoA pool -> CoA + TAG-LD pool  (cytosol)
   Genes: MOGAT1 or LOC108633884 or DGAT2 or LOC108633223 or LOC102190037 or ENSCHIG00000016227 or LOC102172740 or LOC102172465 or LOC102174953 or DGAT1 or LOC102173319
   Evidence: PMID 9789033

19. HMR_0665, EC 3.1.1.3
   H2O + TAG-LD pool -> 1,2-diacylglycerol-LD-TAG pool + H+ + fatty acid pool  (cytosol)
   Genes: LOC108634714 or LOC102189732 or LOC108634007 or PNLIP or PNLIPRP2 or PNPLA3 or PNPLA4 or LOC102189713 or LIPG or ENSCHIG00000016000 or PNLIPRP3 or DAGLA or LOC102189434 or LIPE or ENSCHIG00000020947 or PNPLA2 or CEL or DAGLB or LIPC
   Evidence: PMID 11812220, 15224187

20. HMR_0667, EC 3.1.1.3
   1,2-diacylglycerol-LD-TAG pool + H2O -> 1-acylglycerol-LD-TG1 pool + H+ + fatty acid pool  (cytosol)
   Genes: LOC108634714 or LOC102189732 or LOC108634007 or PNLIP or PNLIPRP2 or PNPLA3 or PNPLA4 or LOC102189713 or LIPG or ENSCHIG00000016000 or PNLIPRP3 or DAGLA or LOC102189434 or LIPE or ENSCHIG00000020947 or PNPLA2 or CEL or DAGLB or LIPC
   Evidence: PMID 11812220, 15224187

21. HMR_0679, EC 3.1.1.23
   1-acylglycerol-LD-TG1 pool + H2O -> glycerol + H+ + fatty acid pool  (cytosol)
   Genes: MGLL or ABHD6 or ABHD12
   Evidence: PMID 15272052, 8526865, 889853, 9341166

Genes: MGLL, ABHD6, HSPG2, SDC1, ABHD12, LPL, LOC108634714, LOC102189732, LOC108634007, PNLIP, PNLIPRP2, PNPLA3, PNPLA4, LOC102189713, LIPG, ENSCHIG00000016000, PNLIPRP3, DAGLA, LOC102189434, LIPE, ENSCHIG00000020947, PNPLA2, CEL, DAGLB, LIPC, GPD2, DGKH, DGKA, DGKK, ENSCHIG00000016216, DGKZ, DGKG, DGKB, DGKQ, DGKE, DGKD, DGKI, MOGAT1, LOC108633884, DGAT2, LOC108633223, LOC102190037, ENSCHIG00000016227, LOC102172740, LOC102172465, LOC102174953, DGAT1, LOC102173319, GNPAT

Subsystem: Acylglycerides metabolism